Xylene degradation - Nonlabens dokdonensis
KEGG pathway ndo00622
Organism: Nonlabens dokdonensis (Prokaryotes > Bacteria > Bacteroidota > Nonlabens)
Derived from the reference map by orthology, which does not show that the pathway is active here.
Class: Metabolism > Xenobiotics biodegradation and metabolism

Reactions:
  4-Hydroxy-2-oxopentanoate => Pyruvate + Acetaldehyde. Acetaldehyde + Pyruvate <=> 4-Hydroxy-2-oxopentanoate (R00750, EC 4.1.3.39). Catalysed by 4-hydroxy 2-oxovalerate aldolase: DDD_3546.
  2-Hydroxy-5-methyl-cis,cis-muconic semialdehyde => 2-Hydroxy-5-methyl-cis,cis-muconate. 2-Hydroxy-5-methyl-cis,cis-muconic semialdehyde + NAD+ + H2O <=> 2-Hydroxy-5-methyl-cis,cis-muconate + NADH + H+ (R05353, EC 1.2.1.85). Catalysed by aminomuconate-semialdehyde/2-hydroxymuconate-6-semialdehyde dehydrogenase: DDD_2048.
